Pathway: Bacterial chemotaxis - Fervidibacillus albus
KEGG pathway faf02030
Organism: Fervidibacillus albus (Prokaryotes > Bacteria > Bacilli > Fervidibacillus)
Projected from a reference pathway through KEGG orthologs, so not all of it need apply to this organism.
Only part of this genome's gene assignments is listed here.
Class: Cellular Processes > Cell motility

Interactions and regulation (reference wiring, genes placed by orthology):
  OE104_05315 [cheD] activates OE104_12435 [mcp].
  OE104_04365 [cheR] activates and inhibits OE104_12435 [mcp] by methylation.
  OE104_05295 [cheB] activates and inhibits OE104_12435 [mcp] by demethylation.
  The complex of fliY + fliM + fliG acts indirectly on the complex of motP + motB.
  D-Ribose activates rbsB.
  Dipeptide activates OE104_13880 [dppA].

Genes:
  OE104_04365: protein-glutamate O-methyltransferase CheR [K00575; EC 2.1.1.80]
  fliG (OE104_05185): flagellar motor switch protein FliG [K02410]
  fliM (OE104_05240): flagellar motor switch protein FliM [K02416]
  fliY (OE104_05245): flagellar motor switch protein FliN [K02417]
  motP (OE104_01805): flagellar motor protein MotP [K02556]
  motB (OE104_01810): flagellar motor protein MotB [K02557]
  OE104_12435: methyl-accepting chemotaxis protein [K03406]
  OE104_07210: chemotaxis protein CheX [K03409]
  OE104_05315: chemotaxis protein CheD [K03411; EC 3.5.1.44]
  OE104_05295: chemotaxis response regulator protein-glutamate methylesterase [K03412; EC 3.1.1.61, 3.5.1.44]
  rbsB (OE104_11905): ribose ABC transporter substrate-binding protein RbsB [K10439]
  OE104_13880: ABC transporter substrate-binding protein [K12368]
